Pinene, camphor and geraniol degradation - Umezawaea sp. Da 62-37
KEGG pathway ume00907
Organism: Umezawaea sp. Da 62-37 (Prokaryotes > Bacteria > Actinomycetota > Umezawaea)
Derived from the reference map by orthology, which does not show that the pathway is active here.
Class: Metabolism > Metabolism of terpenoids and polyketides

## Reactions
- Geraniol => Geranial. Geraniol + NADP+ <=> Geranial + NADPH + H+ (R03581, EC 1.1.1.183). Catalysed by alcohol/geraniol dehydrogenase (NADP+): RM788_00910.
- 3-Hydroxy-3-(4-methylpent-3-en-1-yl)glutaryl-CoA => 7-Methyl-3-oxo-6-octenoyl-CoA. 3-Hydroxy-3-(4-methylpent-3-en-1-yl)glutaryl-CoA <=> 7-Methyl-3-oxo-6-octenoyl-CoA + Acetate (R08090, EC 4.1.3.4). Catalysed by hydroxymethylglutaryl-CoA lyase: RM788_20925.
- 7-Methyl-3-oxo-6-octenoyl-CoA => 5-Methylhex-4-enoyl-CoA. 7-Methyl-3-oxo-6-octenoyl-CoA + CoA <=> 5-Methylhex-4-enoyl-CoA + Acetyl-CoA (R08091, EC 2.3.1.16). Catalysed by acetyl-CoA acyltransferase: RM788_37155.
- (2E)-5-Methylhexa-2,4-dienoyl-CoA => 3-Hydroxy-5-methylhex-4-enoyl-CoA. (2E)-5-Methylhexa-2,4-dienoyl-CoA + H2O <=> 3-Hydroxy-5-methylhex-4-enoyl-CoA (R08093, EC 4.2.1.17). Catalysed by enoyl-CoA hydratase: RM788_08130, RM788_17755, RM788_22665, RM788_38980; 3-hydroxyacyl-CoA dehydrogenase / enoyl-CoA hydratase / 3-hydroxybutyryl-CoA epimerase: RM788_15300.
- 3-Hydroxy-5-methylhex-4-enoyl-CoA => 5-Methyl-3-oxo-4-hexenoyl-CoA. 3-Hydroxy-5-methylhex-4-enoyl-CoA + NAD+ <=> 5-Methyl-3-oxo-4-hexenoyl-CoA + NADH + H+ (R08094, EC 1.1.1.35). Catalysed by 3-hydroxyacyl-CoA dehydrogenase / enoyl-CoA hydratase / 3-hydroxybutyryl-CoA epimerase: RM788_15300.
- 5-Methyl-3-oxo-4-hexenoyl-CoA => 3-Methylcrotonyl-CoA. 5-Methyl-3-oxo-4-hexenoyl-CoA + CoA <=> 3-Methylcrotonyl-CoA + Acetyl-CoA (R08095, EC 2.3.1.16). Catalysed by acetyl-CoA acyltransferase: RM788_37155.
- cis-2-Methyl-5-isopropylhexa-2,5-dienoyl-CoA => 3-Hydroxy-2,6-dimethyl-5-methylene-heptanoyl-CoA. cis-2-Methyl-5-isopropylhexa-2,5-dienoyl-CoA + H2O <=> 3-Hydroxy-2,6-dimethyl-5-methylene-heptanoyl-CoA (R06411, EC 4.2.1.17). Catalysed by enoyl-CoA hydratase: RM788_08130, RM788_17755, RM788_22665, RM788_38980; 3-hydroxyacyl-CoA dehydrogenase / enoyl-CoA hydratase / 3-hydroxybutyryl-CoA epimerase: RM788_15300.
- trans-2-Methyl-5-isopropylhexa-2,5-dienoyl-CoA => 3-Hydroxy-2,6-dimethyl-5-methylene-heptanoyl-CoA. trans-2-Methyl-5-isopropylhexa-2,5-dienoyl-CoA + H2O <=> 3-Hydroxy-2,6-dimethyl-5-methylene-heptanoyl-CoA (R06412, EC 4.2.1.17). Catalysed by enoyl-CoA hydratase: RM788_08130, RM788_17755, RM788_22665, RM788_38980; 3-hydroxyacyl-CoA dehydrogenase / enoyl-CoA hydratase / 3-hydroxybutyryl-CoA epimerase: RM788_15300.
- Nerol => cis-Citral. Nerol + NADP+ <=> cis-Citral + NADPH + H+ (R08083, EC 1.1.1.183). Catalysed by alcohol/geraniol dehydrogenase (NADP+): RM788_00910.
